One subsystem of Path2Models BMID000000140986, a genome-scale metabolic model of Caulobacter sp. (strain K31): 69 reactions and 105 genes.
The model assigns no subsystems; reactions are grouped by the KEGG pathway of their KEGG reaction, so a group may be only a fragment of its pathway. Arrows are two-way because the pipeline did not curate directions.

- H(+) + L-glutamine zwitterion + ADP + phosphate ⇌ NH4(+) + ATP + L-glutamate in the intracellular. L-Glutamate:ammonia ligase (ADP-forming) (EC 6.3.1.2), encoded by Caul_2853 or Caul_3944 or Caul_3952 or Caul_4564 or MetaCyc_GH0Y_2875_MONOMER or MetaCyc_GH0Y_4001_MONOMER.
- H2O + NAD(+) + L-glutamate ⇌ H(+) + NADH(2-) + NH4(+) + 2-oxoglutarate in the intracellular. L-glutamate:NAD+ oxidoreductase (deaminating) (EC 1.4.1.2, 1.4.1.3, 1.4.1.4), encoded by Caul_4787 or Caul_1479 or Caul_4950 or Caul_4951 or MetaCyc_GH0Y_4840_MONOMER.
- 2-oxoglutarate + N(2)-acetyl-L-ornithine zwitterion ⇌ 2-acetamido-5-oxopentanoate + L-glutamate in the intracellular. N2-Acetyl-L-ornithine:2-oxoglutarate aminotransferase (EC 2.6.1.11), encoded by Caul_1231 or MetaCyc_GH0Y_1238_MONOMER.
- H(+) + N-acetyl-L-gamma-glutamyl phosphate(3-) + NADPH ⇌ 2-acetamido-5-oxopentanoate + NADP(+) + phosphate in the intracellular. N-acetyl-L-glutamate-5-semialdehyde:NADP+ 5-oxidoreductase (phosphrylating) (EC 1.2.1.38), encoded by Caul_3024 or MetaCyc_GH0Y_3050_MONOMER.
- 2 H2O + (S)-1-pyrroline-5-carboxylate + NADP(+) ⇌ H(+) + NADPH + L-glutamate in the intracellular. (S)-1-pyrroline-5-carboxylate:NADP+ oxidoreductase (EC 1.5.1.12), encoded by Caul_1044 or MetaCyc_GH0Y_1048_MONOMER.
- H2O + L-glutamine zwitterion ⇌ NH4(+) + L-glutamate in the intracellular. L-Glutamine amidohydrolase (EC 1.4.1.13, 1.4.7.1, 3.5.1.2, 3.5.1.38, 4.3.3.6, 6.3.5.4, 6.3.5.5), encoded by Caul_4564 or Caul_2853 or Caul_3944 or Caul_3952 or MetaCyc_GH0Y_5245_MONOMER or MetaCyc_GH0Y_1041_MONOMER or MetaCyc_GH0Y_1889_MONOMER or MetaCyc_GH0Y_1999_MONOMER or MetaCyc_GH0Y_2257_MONOMER or MetaCyc_GH0Y_3022_MONOMER or MetaCyc_GH0Y_3179_MONOMER or MetaCyc_GH0Y_3192_MONOMER or MetaCyc_GH0Y_4335_MONOMER or MetaCyc_GH0Y_4615_MONOMER or MetaCyc_GH0Y_5003_MONOMER.
- 2 H2O + (S)-1-pyrroline-5-carboxylate + NAD(+) ⇌ H(+) + NADH(2-) + L-glutamate in the intracellular. (S)-1-pyrroline-5-carboxylate:NAD+ oxidoreductase (EC 1.5.1.-, 1.5.1.12), encoded by Caul_1044.
- H(+) + CoA + N-acetyl-L-glutamate(2-) ⇌ acetyl-CoA(4-) + L-glutamate in the intracellular. acetyl-CoA:L-glutamate N-acetyltransferase (EC 2.1.4.1, 2.3.1.1), encoded by Caul_0924 or MetaCyc_GH0Y_928_MONOMER.
- L-ornithinium(1+) + N-acetyl-L-glutamate(2-) ⇌ N(2)-acetyl-L-ornithine zwitterion + L-glutamate in the intracellular. N2-Acetyl-L-ornithine:L-glutamate N-acetyltransferase (EC 2.3.1.35), encoded by Caul_0924 or Caul_4939 or MetaCyc_GH0Y_928_MONOMER.
- H2O + N(2)-acetyl-L-ornithine zwitterion ⇌ L-ornithinium(1+) + acetate in the intracellular. N2-Acetyl-L-ornithine amidohydrolase (EC 3.5.1.14, 3.5.1.16), encoded by Caul_4939 or Caul_0924 or MetaCyc_GH0Y_4992_MONOMER.
- H(+) + L-ornithinium(1+) ⇌ putrescine + CO(2) in the intracellular. L-ornithine carboxy-lyase (putrescine-forming) (EC 4.1.1.17), encoded by Caul_0258.
- 2 H(+) + carbamoyl phosphate(2-) + ADP ⇌ CO(2) + NH4(+) + ATP in the intracellular. ATP:carbamate phosphotransferase (EC 2.7.2.2), encoded by Caul_2963 or MetaCyc_GH0Y_2985_MONOMER.
- 2 H(+) + N-carbamoylputrescinium(1+) + H2O ⇌ putrescine + CO(2) + NH4(+) in the intracellular. N-Carbamoylputrescine amidohydrolase (EC 3.5.1.53), encoded by Caul_4696 or MetaCyc_GH0Y_4748_MONOMER.
- 2 H(+) + N(2)-(3-carboxylatopropionyl)-L-arginine(1-) + 2 H2O ⇌ N(2)-succinyl-L-ornithinate(1-) + CO(2) + 2 NH4(+) in the intracellular. N2-succinyl-L-arginine iminohydrolase (decarboxylating) (EC 2.6.1.69, 3.5.3.23), encoded by Caul_2204 or MetaCyc_GH0Y_2220_MONOMER.
- 3 H(+) + urea-1-carboxylate + H2O ⇌ 2 CO(2) + 2 NH4(+) in the intracellular. urea-1-carboxylate amidohydrolase (EC 3.5.1.54), encoded by Caul_4450 or MetaCyc_GH0Y_4501_MONOMER.
- H(+) + carboxyspermidine ⇌ spermidine(3+) + CO(2) in the intracellular. carboxyspermidine carboxy-lyase (spermidine-forming) (EC 4.1.1.-, 4.1.1.96), encoded by Caul_4441.
- H(+) + carboxynorspermidine ⇌ CO(2) + bis(3-azaniumylpropyl)azanium in the intracellular. carboxynorspermidine carboxy-lyase (norspermidine-forming) (EC 4.1.1.-, 4.1.1.96), encoded by Caul_4441.
- 3 H(+) + carbamoyl phosphate(2-) + 2 ADP + phosphate ⇌ CO(2) + NH4(+) + H2O + 2 ATP in the intracellular. Carbon-dioxide:ammonia ligase (ADP-forming,carbamate-phosphorylating) (EC 6.3.4.16), encoded by Caul_2963 or MetaCyc_GH0Y_1041_MONOMER or MetaCyc_GH0Y_1889_MONOMER or MetaCyc_GH0Y_3022_MONOMER or MetaCyc_GH0Y_3179_MONOMER or MetaCyc_GH0Y_3192_MONOMER or MetaCyc_GH0Y_4335_MONOMER.
- H(+) + L-argininium(1+) ⇌ CO(2) + agmatinium(2+) in the intracellular. L-arginine carboxy-lyase (agmatine-forming) (EC 4.1.1.19), no gene assigned.
- H2O + agmatinium(2+) ⇌ N-carbamoylputrescinium(1+) + NH4(+) in the intracellular. Agmatine iminohydrolase (EC 3.5.3.12), encoded by Caul_2962 or Caul_4697 or MetaCyc_GH0Y_2984_MONOMER or MetaCyc_GH0Y_4749_MONOMER.
- H2O + 4-guanidiniumylbutanamide(1+) ⇌ 4-guanidinobutanoic acid zwitterion + NH4(+) in the intracellular. 4-Guanidinobutanamide amidohydrolase (EC 3.5.1.4), encoded by Caul_2154 or Caul_3420 or Caul_3620 or MetaCyc_GH0Y_3451_MONOMER or MetaCyc_GH0Y_3656_MONOMER or MetaCyc_GH0Y_3750_MONOMER or MetaCyc_GH0Y_2168_MONOMER.
- 2 H(+) + NADH(2-) + 4-guanidinobutanoic acid zwitterion ⇌ 4-guanidiniumylbutanal + H2O + NAD(+) in the intracellular. 4-Guanidinobutanal:NAD+ 1-oxidoreductase (EC 1.2.1.54), encoded by MetaCyc_GH0Y_4004_MONOMER.
- H(+) + 5-guanidino-2-oxopentanoate ⇌ CO(2) + 4-guanidiniumylbutanal in the intracellular. 2-oxo-5-Guanidinopentanoate carboxy-lyase (EC 4.1.1.75), encoded by MetaCyc_GH0Y_3382_MONOMER.
- H(+) + H(+) + NADH(2-) + (S)-1-pyrroline-5-carboxylate ⇌ L-proline + NAD(+) in the intracellular. L-Proline:NAD+ 5-oxidoreductase (EC 1.5.1.2, 1.5.99.8), encoded by Caul_0677 or Caul_1044.
- H(+) + H(+) + NADH(2-) + 1-pyrroline-3-hydroxy-5-carboxylate ⇌ NAD(+) + trans-4-hydroxy-L-proline zwitterion in the intracellular. trans-4-Hydroxy-L-proline:NAD+ 5-oxidoreductase (EC 1.5.1.12, 1.5.1.2), encoded by Caul_0677.
- H(+) + H(+) + NADPH + 1-pyrroline-3-hydroxy-5-carboxylate ⇌ NADP(+) + trans-4-hydroxy-L-proline zwitterion in the intracellular. trans-4-Hydroxy-L-proline:NADP+ 5-oxidoreductase (EC 1.5.1.12, 1.5.1.2), encoded by Caul_0677.
- H(+) + FADH2 + 1-pyrroline-3-hydroxy-5-carboxylate ⇌ trans-4-hydroxy-L-proline zwitterion + FAD in the intracellular. trans-4-Hydroxy-L-proline:(acceptor) oxidoreductase (EC 1.5.-.-, 1.5.1.12, 1.5.99.8), encoded by Caul_0677.
- 2 H(+) + (S)-1-pyrroline-5-carboxylate + NADPH ⇌ L-proline + NADP(+) in the intracellular. L-Proline:NADP+ 5-oxidoreductase (EC 1.5.1.2), encoded by Caul_0677 or Caul_1044 or MetaCyc_GH0Y_679_MONOMER.
- 2 H2O + NADP(+) + 1-pyrroline-3-hydroxy-5-carboxylate ⇌ H(+) + 4-hydroxy-L-glutamate(1-) + NADPH in the intracellular. L-1-Pyrroline-3-hydroxy-5-carboxylate:NADP+ oxidoreductase (EC 1.5.1.12), encoded by Caul_1044.
- 2 H2O + NAD(+) + 1-pyrroline-3-hydroxy-5-carboxylate ⇌ H(+) + NADH(2-) + 4-hydroxy-L-glutamate(1-) in the intracellular. L-1-Pyrroline-3-hydroxy-5-carboxylate:NAD+ oxidoreductase (EC 1.5.1.-, 1.5.1.12), encoded by Caul_1044 or MetaCyc_GH0Y_1048_MONOMER.
- H2O + L-4-hydroxyglutamate semialdehyde + NAD(+) ⇌ 2 H(+) + NADH(2-) + 4-hydroxy-L-glutamate(1-) in the intracellular. L-erythro-4-Hydroxyglutamate:NAD+ oxidoreductase (EC 1.5.1.12, 1.5.99.8), encoded by Caul_1044.
- 2-oxoglutarate + 4-hydroxy-L-glutamate(1-) ⇌ L-glutamate + D-4-hydroxy-2-oxoglutarate in the intracellular. L-erythro-4-hydroxyglutamate:2-oxoglutarate aminotransferase (EC 2.6.1.1, 2.6.1.23), encoded by Caul_1479 or Caul_2609.
- 4-hydroxy-L-glutamate(1-) + oxaloacetate ⇌ D-4-hydroxy-2-oxoglutarate + D-aspartate(1-) in the intracellular. D-Aspartate:2-oxoglutarate aminotransferase (EC 2.6.1.21), encoded by Caul_2609 or Caul_1479.
- pyruvate + glyoxylate ⇌ D-4-hydroxy-2-oxoglutarate in the intracellular. D-4-Hydroxy-2-oxoglutarate glyoxylate-lyase (EC 4.1.1.3, 4.1.2.14, 4.1.3.16), encoded by Caul_1760.
- H2O + L-glutamic 5-semialdehyde zwitterion + NAD(+) ⇌ 2 H(+) + NADH(2-) + L-glutamate in the intracellular. L-Glutamate 5-semialdehyde:NAD+ oxidoreductase (EC 1.5.1.12), encoded by Caul_1044.
- ATP + L-glutamate ⇌ L-gamma-glutamyl phosphate(2-) + ADP in the intracellular. ATP:L-glutamate 5-phosphotransferase (EC 2.7.2.11), encoded by Caul_4713 or MetaCyc_GH0Y_4765_MONOMER.
- H(+) + L-gamma-glutamyl phosphate(2-) + NADPH ⇌ L-glutamic 5-semialdehyde zwitterion + NADP(+) + phosphate in the intracellular. L-glutamate-5-semialdehyde:NADP+ 5-oxidoreductase (phosphorylating) (EC 1.2.1.41), encoded by Caul_4717 or MetaCyc_GH0Y_4769_MONOMER.
- L-ornithinium(1+) + 2-oxoglutarate ⇌ L-glutamic 5-semialdehyde zwitterion + L-glutamate in the intracellular. L-Ornithine:2-oxo-acid aminotransferase (EC 2.6.1.13), encoded by MetaCyc_GH0Y_1238_MONOMER.
- H(+) + H2O + (S)-1-pyrroline-5-carboxylate ⇌ L-glutamic 5-semialdehyde zwitterion in the intracellular. R03314, no gene assigned.
- H2O + NADP(+) + L-glutamate ⇌ H(+) + NH4(+) + 2-oxoglutarate + NADPH in the intracellular. L-Glutamate:NADP+ oxidoreductase (deaminating) (EC 1.4.1.13, 1.4.1.2, 1.4.1.3, 1.4.1.4), encoded by Caul_1479 or Caul_4787 or Caul_4950 or Caul_4951 or MetaCyc_GH0Y_5003_MONOMER.
- N(2)-succinyl-L-ornithinate(1-) + 2-oxoglutarate ⇌ N-succinyl-L-glutamic 5-semialdehyde(2-) + L-glutamate in the intracellular. N2-succinyl-L-ornithine:2-oxoglutarate 5-aminotransferase (EC 2.6.1.81), encoded by MetaCyc_GH0Y_1238_MONOMER.
- 4-(L-gamma-glutamylamino)butanoate + H2O ⇌ 4-aminobutanoate + L-glutamate in the intracellular. 4-(Glutamylamino)butanoate amidohydrolase (EC 3.5.1.94), no gene assigned.
- H2O + 4-ammoniobutanal + NADP(+) ⇌ 2 H(+) + 4-aminobutanoate + NADPH in the intracellular. 4-Aminobutyraldehyde:NAD+ oxidoreductase (EC 1.2.1.3), encoded by Caul_2340 or Caul_2375 or Caul_4341 or Caul_5442.
- H2O + 4-ammoniobutanal + NAD(+) ⇌ 2 H(+) + NADH(2-) + 4-aminobutanoate in the intracellular. 4-aminobutanal:NAD+ 1-oxidoreductase (EC 1.2.1.-, 1.2.1.19, 1.2.1.3), encoded by Caul_2340 or Caul_2375 or Caul_4341 or Caul_5442.
- urea + 4-aminobutanoate ⇌ 4-guanidinobutanoic acid zwitterion + H2O in the intracellular. 4-Guanidinobutanoate amidinohydrolase (EC 3.5.3.7), no gene assigned.
- 2 H(+) + NADH(2-) + N-(3-carboxylatopropanoyl)-L-glutamate(3-) ⇌ N-succinyl-L-glutamic 5-semialdehyde(2-) + H2O + NAD(+) in the intracellular. N-succinyl-L-glutamate 5-semialdehyde:NAD+ oxidoreductase (EC 1.2.1.71), encoded by Caul_2203 or MetaCyc_GH0Y_5495_MONOMER or MetaCyc_GH0Y_442_MONOMER or MetaCyc_GH0Y_447_MONOMER or MetaCyc_GH0Y_461_MONOMER or MetaCyc_GH0Y_1137_MONOMER or MetaCyc_GH0Y_2219_MONOMER or MetaCyc_GH0Y_2356_MONOMER or MetaCyc_GH0Y_2391_MONOMER or MetaCyc_GH0Y_2408_MONOMER or MetaCyc_GH0Y_2764_MONOMER or MetaCyc_GH0Y_3274_MONOMER or MetaCyc_GH0Y_3653_MONOMER or MetaCyc_GH0Y_3660_MONOMER or MetaCyc_GH0Y_3827_MONOMER or MetaCyc_GH0Y_4004_MONOMER or MetaCyc_GH0Y_4391_MONOMER.
- H(+) + H(+) + NADH(2-) + 4-(L-gamma-glutamylamino)butanoate ⇌ gamma-glutamyl-gamma-aminobutyraldehyde + H2O + NAD(+) in the intracellular. R07417 (EC 1.2.1.-), encoded by Caul_3955.
- gamma-L-glutamylputrescinium(1+) + H2O + dioxygen ⇌ gamma-glutamyl-gamma-aminobutyraldehyde + NH4(+) + hydrogen peroxide in the intracellular. R07415 (EC 1.4.3.-), encoded by Caul_3943 or MetaCyc_GH0Y_3992_MONOMER.
- 2 H(+) + 4-(L-gamma-glutamylamino)butanoate + NADPH ⇌ gamma-glutamyl-gamma-aminobutyraldehyde + H2O + NADP(+) in the intracellular. R07418 (EC 1.2.1.-), encoded by Caul_3955 or MetaCyc_GH0Y_4004_MONOMER.
- H(+) + 2 H2O + 2 L-citrulline zwitterion + 2 nitric oxide + NADP(+) ⇌ 2 H(+) + 2 N(omega)-hydroxyarginine + 2 dioxygen + NADPH in the intracellular. N-(omega)-Hydroxyarginine,NADPH:oxygen oxidoreductase (nitric-oxide-forming) (EC 1.14.13.165, 1.14.13.39), encoded by MetaCyc_GH0Y_460_MONOMER or MetaCyc_GH0Y_4041_MONOMER or MetaCyc_GH0Y_4822_MONOMER.
- H(+) + dioxygen + NADPH + L-argininium(1+) ⇌ H(+) + N(omega)-hydroxyarginine + H2O + NADP(+) in the intracellular. L-Arginine,NADPH:oxygen oxidoreductase (N-(omega)-hydroxyarginine-forming) (EC 1.14.13.165, 1.14.13.39), encoded by MetaCyc_GH0Y_460_MONOMER or MetaCyc_GH0Y_4041_MONOMER or MetaCyc_GH0Y_4822_MONOMER.
- 4 H2O + 2 L-citrulline zwitterion + 2 nitric oxide + 3 NADP(+) ⇌ H(+) + 4 dioxygen + 3 NADPH + 2 L-argininium(1+) in the intracellular. L-Arginine,NADPH:oxygen oxidoreductase (nitric-oxide-forming) (EC 1.14.13.165, 1.14.13.39), encoded by MetaCyc_GH0Y_460_MONOMER or MetaCyc_GH0Y_4041_MONOMER or MetaCyc_GH0Y_4822_MONOMER.
- L-argininium(1+) + fumarate(2-) ⇌ (N(omega)-L-arginino)succinate(1-) in the intracellular. 2-(Nomega-L-arginino)succinate arginine-lyase (fumarate-forming) (EC 4.3.2.1), encoded by Caul_3211 or MetaCyc_GH0Y_3241_MONOMER.
- H(+) + diphosphate(3-) + AMP + (N(omega)-L-arginino)succinate(1-) ⇌ L-citrulline zwitterion + ATP + L-aspartate(1-) in the intracellular. L-Citrulline:L-aspartate ligase (AMP-forming) (EC 6.3.4.5), encoded by Caul_4763 or MetaCyc_GH0Y_4816_MONOMER.
- H2O + N-acetyl-L-citrullinate ⇌ L-citrulline zwitterion + acetate in the intracellular. N-acetyl-L-citrulline amidohydrolase (EC 3.5.1.16, 3.5.1.-), encoded by Caul_4939 or MetaCyc_GH0Y_4992_MONOMER.
- H(+) + L-citrulline zwitterion + phosphate ⇌ L-ornithinium(1+) + carbamoyl phosphate(2-) in the intracellular. Carbamoyl-phosphate:L-ornithine carbamoyltransferase (EC 2.1.3.3), encoded by MetaCyc_GH0Y_1239_MONOMER or MetaCyc_GH0Y_3998_MONOMER.
- H2O + L-argininium(1+) ⇌ L-ornithinium(1+) + urea in the intracellular. L-Arginine amidinohydrolase (EC 3.5.3.1), no gene assigned.
- H(+) + urea-1-carboxylate + ADP + phosphate ⇌ urea + ATP + bicarbonate in the intracellular. Urea:carbon-dioxide ligase (ADP-forming) (EC 6.3.4.6), encoded by Caul_4449.
- H2O + creatine zwitterion ⇌ urea + sarcosine in the intracellular. Creatine amidinohydrolase (EC 3.5.3.3), no gene assigned.
- H(+) + CoA + N(2)-(3-carboxylatopropionyl)-L-arginine(1-) ⇌ L-argininium(1+) + succinyl-CoA(5-) in the intracellular. succinyl-CoA:L-arginine N2-succinyltransferase (EC 2.3.1.109), encoded by Caul_2202.
- H(+) + NH4(+) + 4-acetamidobutanal + hydrogen peroxide ⇌ H(+) + N-acetylputrescinium + H2O + dioxygen in the intracellular. N-Acetylputrescine:oxygen oxidoreductase(deaminating)(flavin-containing) (EC 1.4.3.4), encoded by Caul_0148 or Caul_1379.
- 2 H(+) + NADH(2-) + 4-acetamidobutanoate ⇌ 4-acetamidobutanal + H2O + NAD(+) in the intracellular. N4-Acetylaminobutanal:NAD+ oxidoreductase (EC 1.2.1.3), encoded by Caul_2340 or Caul_2375 or Caul_4341 or Caul_5442 or MetaCyc_GH0Y_5495_MONOMER or MetaCyc_GH0Y_442_MONOMER or MetaCyc_GH0Y_447_MONOMER or MetaCyc_GH0Y_461_MONOMER or MetaCyc_GH0Y_1137_MONOMER or MetaCyc_GH0Y_2356_MONOMER or MetaCyc_GH0Y_2391_MONOMER or MetaCyc_GH0Y_2408_MONOMER or MetaCyc_GH0Y_2764_MONOMER or MetaCyc_GH0Y_3274_MONOMER or MetaCyc_GH0Y_3653_MONOMER or MetaCyc_GH0Y_3660_MONOMER or MetaCyc_GH0Y_3827_MONOMER or MetaCyc_GH0Y_4004_MONOMER or MetaCyc_GH0Y_4391_MONOMER.
- succinate(2-) + L-glutamate ⇌ N-(3-carboxylatopropanoyl)-L-glutamate(3-) + H2O in the intracellular. N-succinyl-L-glutamate amidohydrolase (EC 3.5.1.96), no gene assigned.
- H(+) + gamma-L-glutamylputrescinium(1+) + ADP + phosphate ⇌ putrescine + ATP + L-glutamate in the intracellular. glutamate putrescine ligase (EC 6.3.1.11), encoded by MetaCyc_GH0Y_3993_MONOMER.
- putrescine + pyruvate ⇌ L-alanine zwitterion + 4-ammoniobutanal in the intracellular. putrescine:pyruvate aminotransferase (EC 2.6.1.-), encoded by Caul_3946.
- H(+) + AH2 + (S)-1-pyrroline-5-carboxylate ⇌ L-proline + an oxidized electron acceptor in the intracellular. L-proline:(acceptor) oxidoreductase (EC 1.5.99.8), encoded by Caul_1044 or Caul_0677 or MetaCyc_GH0Y_1048_MONOMER.
- H2O + a peptide ⇌ L-proline + a peptide in the intracellular. R00135 (EC 3.4.11.5), encoded by Caul_1598.
- ATP + N-acetyl-L-glutamate(2-) ⇌ N-acetyl-L-gamma-glutamyl phosphate(3-) + ADP in the intracellular. ATP:N-acetyl-L-glutamate 5-phosphotransferase (EC 2.7.2.8), encoded by Caul_4558 or MetaCyc_GH0Y_4609_MONOMER.
- creatinine + H2O ⇌ creatine zwitterion in the intracellular. Creatinine amidohydrolase (EC 3.5.2.10), encoded by MetaCyc_GH0Y_113_MONOMER.

Subsystem: Arginine and proline metabolism